# Ribosome - Desulfovibrio fairfieldensis
KEGG pathway dfi03010
Organism: Desulfovibrio fairfieldensis (Prokaryotes > Bacteria > Thermodesulfobacteriota > Desulfovibrio)
Genes are placed on KEGG's reference pathway by orthology. The organism may not use every step.
Class: Genetic Information Processing > Translation

[Genes]
* rpsA (AXF13_06200): 30S ribosomal protein S1 [K02945]
* AXF13_13310: 30S ribosomal protein S1 [K02945]
* AXF13_11895: 30S ribosomal protein S2 [K02967]
* AXF13_10045: 30S ribosomal protein S3 [K02982]
* AXF13_09955: 30S ribosomal protein S4 [K02986]
* AXF13_09990: 30S ribosomal protein S5 [K02988]
* AXF13_00565: 30S ribosomal protein S6 [K02990]
* AXF13_00175: 30S ribosomal protein S7 [K02992]
* AXF13_10005: 30S ribosomal protein S8 [K02994]
* AXF13_07640: 30S ribosomal protein S9 [K02996]
* rpsJ (AXF13_10080): 30S ribosomal protein S10 [K02946]
* AXF13_09960: 30S ribosomal protein S11 [K02948]
* AXF13_00170: 30S ribosomal protein S12 [K02950]
* AXF13_09965: 30S ribosomal protein S13 [K02952]
* AXF13_10010: 30S ribosomal protein S14 type Z [K02954]
* AXF13_12950: 30S ribosomal protein S15 [K02956]
* AXF13_09825: 30S ribosomal protein S16 [K02959]
* AXF13_10030: 30S ribosomal protein S17 [K02961]
* rpsR (AXF13_00560): 30S ribosomal protein S18 [K02963]
* AXF13_10055: 30S ribosomal protein S19 [K02965]
* AXF13_04375: 30S ribosomal protein S20 [K02968]
* AXF13_07480: 30S ribosomal protein S21 [K02970]
* AXF13_03725: 50S ribosomal protein L1 [K02863]
* rplB (AXF13_10060): 50S ribosomal protein L2 [K02886]
* AXF13_10075: 50S ribosomal protein L3 [K02906]
* AXF13_10070: 50S ribosomal protein L4 [K02926]
* AXF13_10015: 50S ribosomal protein L5 [K02931]
* AXF13_10000: 50S ribosomal protein L6 [K02933]
* rplL (AXF13_03715): 50S ribosomal protein L7/L12 [K02935]
* AXF13_00555: 50S ribosomal protein L9 [K02939]
* AXF13_03720: 50S ribosomal protein L10 [K02864]
* AXF13_03730: 50S ribosomal protein L11 [K02867]
* AXF13_07645: 50S ribosomal protein L13 [K02871]
* AXF13_10025: 50S ribosomal protein L14 [K02874]
* AXF13_09980: 50S ribosomal protein L15 [K02876]
* AXF13_10040: 50S ribosomal protein L16 [K02878]
* AXF13_09945: 50S ribosomal protein L17 [K02879]
* AXF13_09995: 50S ribosomal protein L18 [K02881]
* rplS (AXF13_09755): 50S ribosomal protein L19 [K02884]
* AXF13_10935: 50S ribosomal protein L20 [K02887]
* AXF13_14865: 50S ribosomal protein L21 [K02888]
* AXF13_10050: 50S ribosomal protein L22 [K02890]
* AXF13_10065: 50S ribosomal protein L23 [K02892]
* AXF13_10020: 50S ribosomal protein L24 [K02895]
* AXF13_05425: 50S ribosomal protein L25/general stress protein Ctc [K02897]
* AXF13_14870: 50S ribosomal protein L27 [K02899]
* AXF13_06095: 50S ribosomal protein L28 [K02902]
* AXF13_10035: 50S ribosomal protein L29 [K02904]
* AXF13_09985: 50S ribosomal protein L30 [K02907]
* AXF13_12995: 50S ribosomal protein L31 [K02909]
* AXF13_03880: 50S ribosomal protein L32 [K02911]
* AXF13_03750: 50S ribosomal protein L33 [K02913]
* AXF13_11060: 50S ribosomal protein L34 [K02914]
* AXF13_10940: 50S ribosomal protein L35 [K02916]
* AXF13_00675: 16S ribosomal RNA [K01977]
* AXF13_02425: 16S ribosomal RNA [K01977]
* AXF13_03345: 16S ribosomal RNA [K01977]
* AXF13_00690: 23S ribosomal RNA [K01980]
* AXF13_02440: 23S ribosomal RNA [K01980]
* AXF13_03360: 23S ribosomal RNA [K01980]
* rrf (AXF13_00695): 5S ribosomal RNA [K01985]
* rrf (AXF13_02445): 5S ribosomal RNA [K01985]
* rrf (AXF13_03365): 5S ribosomal RNA [K01985]
